(S)-allantoin degradation in Collichthys lucidus

Class: Nitrogen metabolism. Proteins placed by automatic annotation (unreviewed entries).

Sub-pathway: allantoate from (S)-allantoin
Step 1 of 1: allantoinase (EC 3.5.2.5). Genes: D9C73_008881 (A0A4U5UKC9)
  (S)-allantoin + H2O = allantoate + H(+) [RHEA:17029]
